EMBL GEMs Bacillus clarkii DSM 8720: Inorganic Ion Transport and Metabolism
Organism: Bacillus clarkii DSM 8720
24 reactions and 15 genes.
The model file names no subsystems; reactions are grouped by the subsystem or pathway that their identifiers have in BiGG, VMH, KEGG or MetaCyc, so a group may be only a fragment of its pathway.

reaction | equation | compartment | EC | gene rule | PMID
ASR: Arsenate reductase | Arsenate + 2 Reduced glutathione -> Arsenite + Oxidized glutathione + H2O | cytosol | 1.20.4.1 | WP_078594542.1 | -
CAt6pp: Calcium / sodium antiporter (1:1) | Calcium [cytosol] + Sodium [periplasm] <-> Sodium [cytosol] + Calcium [periplasm] | several | - | WP_078596647.1 or WP_078598289.1 | -
CLt3_2pp: Chloride transport out via proton antiport (2:1) (periplasm) | H+ [cytosol] + 2 Chloride [periplasm] -> 2 Chloride [cytosol] + H+ [periplasm] | several | - | - | -
COBALT2abcpp: Cobalt (Co+2) ABC transporter (periplasm) | ATP [cytosol] + Co2+ [cytosol] + H2O [cytosol] -> ADP [cytosol] + H+ [cytosol] + Phosphate [cytosol] + Co2+ [periplasm] | several | - | WP_078592702.1 or WP_078598707.1 | -
CU1Opp: Cuprous Oxidase (Cu+1) | 4 Cu+ + 4 H+ + O2 -> 4 Cu2+ + 2 H2O | periplasm | 1.16.3 | WP_078593137.1 | -
CU2abcpp: Copper (Cu+2) ABC transporter (periplasm) | ATP [cytosol] + Cu2+ [cytosol] + H2O [cytosol] -> ADP [cytosol] + H+ [cytosol] + Phosphate [cytosol] + Cu2+ [periplasm] | several | 3.6.3.4 | WP_078592702.1 | -
FDMO2: FMNH2-dependent monooxygenase (methanesulfonate) | Reduced FMN + Methanesulfonate + O2 -> Formaldehyde + FMN + H+ + H2O + Sulfite | cytosol | 1.14.14.5 | WP_078595821.1 or WP_078596652.1 | -
FE2abcpp: Iron (II) transport via ABC system (periplasm) | ATP [cytosol] + H2O [cytosol] + Fe2+ [periplasm] -> ADP [cytosol] + Fe2+ [cytosol] + H+ [cytosol] + Phosphate [cytosol] | several | - | WP_078596114.1 or WP_078597326.1 | -
FE2t2pp: Iron (II) transport in via proton symport (periplasm) | Fe2+ [periplasm] + H+ [periplasm] -> Fe2+ [cytosol] + H+ [cytosol] | several | - | WP_078594343.1 | -
FEENTERabcpp: Fe-enterobactin transport via ABC system (periplasm) | ATP [cytosol] + H2O [cytosol] + Fe-enterobactin [periplasm] -> ADP [cytosol] + Fe-enterobactin [cytosol] + H+ [cytosol] + Phosphate [cytosol] | several | 3.6.3.34 | - | -
FEENTERR1: Fe-enterobactin reduction (Fe(III)-unloading) | FADH2 + 2 Fe-enterobactin -> 2 Enterochelin + FAD + 2 Fe2+ + 2 H+ | cytosol | - | - | -
FEENTERtex: Enterochelin transport (secretion periplasm) | Enterochelin [periplasm] + H+ [periplasm] -> H+ [cytosol] + Enterochelin [extracellular space] | several | - | - | -
FEROpp: Ferroxidase | 4 Fe2+ + 4 H+ + O2 -> 4 Fe3+ + 2 H2O | periplasm | 1.16.3.1 | WP_078593137.1 | -
HG2abcpp: Mercury (Hg+2) ABC transporter (periplasm) | ATP [cytosol] + H2O [cytosol] + Hg2+ [cytosol] -> ADP [cytosol] + H+ [cytosol] + Phosphate [cytosol] + Hg2+ [periplasm] | several | - | WP_078592702.1 | -
MG2uabcpp: Magnesium (Mg+2) ABC transporter (ubtake, periplasm) | ATP [cytosol] + H2O [cytosol] + Magnesium [periplasm] -> ADP [cytosol] + H+ [cytosol] + Magnesium [cytosol] + Phosphate [cytosol] | several | 3.6.3.2 | WP_078593223.1 | -
NAt3pp: Sodium transport out via proton antiport (cytoplasm to periplasm) | Sodium [cytosol] + H+ [periplasm] -> H+ [cytosol] + Sodium [periplasm] | several | - | WP_078592644.1 | -
NH4tpp: Ammonia reversible transport (periplasm) | Ammonium [periplasm] <-> Ammonium [cytosol] | several | - | none (spontaneous) | -
NI2abcpp: Nickle (Ni+2) ABC transporter (periplasm) | ATP [cytosol] + H2O [cytosol] + Nickel [cytosol] -> ADP [cytosol] + H+ [cytosol] + Phosphate [cytosol] + Nickel [periplasm] | several | 3.6.3.24 | WP_078592702.1 | -
NO3t7pp: Nitrate transport in via nitrite antiport (periplasm) | Nitrite [cytosol] + Nitrate [periplasm] -> Nitrate [cytosol] + Nitrite [periplasm] | several | - | WP_078595286.1 | -
O2tpp: O2 transport via diffusion (periplasm) | O2 [periplasm] <-> O2 [cytosol] | several | - | none (spontaneous) | -
SO4t2pp: Sulfate transport in via proton symport (periplasm to cytoplasm) | H+ [periplasm] + Sulfate [periplasm] -> H+ [cytosol] + Sulfate [cytosol] | several | - | - | -
ZN2abcpp: Zinc (Zn+2) ABC transporter, efflux (periplasm) | ATP [cytosol] + H2O [cytosol] + Zinc [cytosol] -> ADP [cytosol] + H+ [cytosol] + Phosphate [cytosol] + Zinc [periplasm] | several | 3.6.3.5 | WP_078592702.1 or WP_078593141.1 | -
CD2abcpp: Cadmium (Cd+2) ABC transporter (periplasm) | ATP [cytosol] + Cadmium [cytosol] + H2O [cytosol] -> ADP [cytosol] + H+ [cytosol] + Phosphate [cytosol] + Cadmium [periplasm] | several | 3.6.3.46 | WP_078592702.1 | -
CD2tpp: Cadmium (+2) transport in via permease (no H+) | Cadmium [periplasm] -> Cadmium [cytosol] | several | - | - | -